A KEGG organism pathway
Organism: Moritella viscosa (Prokaryotes > Bacteria > other Gammaproteobacteria > Moritella)
The steps and any description are KEGG's general ones. This genome's genes are matched to them by orthology.

Reaction sequence 1
Step 1: Oxaloacetate => Phosphoenolpyruvate. ATP + Oxaloacetate <=> ADP + Phosphoenolpyruvate + CO2 (R00341, EC 4.1.1.49). Catalysed by phosphoenolpyruvate carboxykinase (ATP): pckA (MVIS_0260).
Step 2: Phosphoenolpyruvate <=> 2-Phospho-D-glycerate. 2-Phospho-D-glycerate <=> Phosphoenolpyruvate + H2O (R00658, EC 4.2.1.11). Catalysed by enolase 1/2/3: eno (MVIS_0436).
Step 3: 2-Phospho-D-glycerate <=> 3-Phospho-D-glycerate (R01518, EC 5.4.2.11, 5.4.2.12). Catalysed by 2,3-bisphosphoglycerate-independent phosphoglycerate mutase: gpmI (MVIS_4272); 2,3-bisphosphoglycerate-dependent phosphoglycerate mutase: MVIS_1376.
Step 4: 3-Phospho-D-glycerate <=> 3-Phospho-D-glyceroyl phosphate. ATP + 3-Phospho-D-glycerate <=> ADP + 3-Phospho-D-glyceroyl phosphate (R01512, EC 2.7.2.3). Catalysed by phosphoglycerate kinase: pgk (MVIS_0834).
Step 5: 3-Phospho-D-glyceroyl phosphate <=> D-Glyceraldehyde 3-phosphate. D-Glyceraldehyde 3-phosphate + Orthophosphate + NAD+ <=> 3-Phospho-D-glyceroyl phosphate + NADH + H+ (R01061, EC 1.2.1.12). Catalysed by glyceraldehyde 3-phosphate dehydrogenase (phosphorylating): MVIS_3379, MVIS_3382.
Step 6: D-Glyceraldehyde 3-phosphate <=> Glycerone phosphate (R01015, EC 5.3.1.1). Catalysed by triosephosphate isomerase (TIM): tpiA (MVIS_2797).
Step 7: Glycerone phosphate + D-Glyceraldehyde 3-phosphate <=> D-Fructose 1,6-bisphosphate. D-Fructose 1,6-bisphosphate <=> Glycerone phosphate + D-Glyceraldehyde 3-phosphate (R01068, EC 4.1.2.13). Catalysed by fructose-bisphosphate aldolase, class II: fbaA (MVIS_0835).
Step 8: D-Fructose 1,6-bisphosphate => D-Fructose 6-phosphate. D-Fructose 1,6-bisphosphate + H2O <=> D-Fructose 6-phosphate + Orthophosphate (R00762, EC 3.1.3.11). Catalysed by fructose-1,6-bisphosphatase II: glpX (MVIS_0208); fructose-1,6-bisphosphatase I: fbp (MVIS_1380).

Reaction sequence 2
Step 1: Pyruvate + Thiamin diphosphate => 2-(alpha-Hydroxyethyl)thiamine diphosphate. Pyruvate + Thiamin diphosphate <=> 2-(alpha-Hydroxyethyl)thiamine diphosphate + CO2 (R00014, EC 1.2.4.1). Catalysed by pyruvate dehydrogenase E1 component: aceE (MVIS_4164).
Step 2: 2-(alpha-Hydroxyethyl)thiamine diphosphate + Enzyme N6-(lipoyl)lysine <=> [Dihydrolipoyllysine-residue acetyltransferase] S-acetyldihydrolipoyllysine + Thiamin diphosphate (R03270, EC 1.2.4.1). Catalysed by pyruvate dehydrogenase E1 component: aceE.
Step 3: [Dihydrolipoyllysine-residue acetyltransferase] S-acetyldihydrolipoyllysine <=> Acetyl-CoA + Enzyme N6-(dihydrolipoyl)lysine. Acetyl-CoA + Enzyme N6-(dihydrolipoyl)lysine <=> CoA + [Dihydrolipoyllysine-residue acetyltransferase] S-acetyldihydrolipoyllysine (R02569, EC 2.3.1.12). Catalysed by pyruvate dehydrogenase E2 component (dihydrolipoyllysine-residue acetyltransferase): aceF (MVIS_4163).
  Alternative to steps 1-3: Pyruvate => Acetyl-CoA. Pyruvate + CoA + NAD+ <=> Acetyl-CoA + CO2 + NADH + H+ (R00209, EC 1.2.1.104). Catalysed by pyruvate dehydrogenase E1 component: aceE; dihydrolipoyl dehydrogenase: MVIS_1211, lpdA (MVIS_4162); pyruvate dehydrogenase E2 component (dihydrolipoyllysine-residue acetyltransferase): aceF.
Step 4: Enzyme N6-(dihydrolipoyl)lysine <=> Enzyme N6-(lipoyl)lysine. Enzyme N6-(dihydrolipoyl)lysine + NAD+ <=> Enzyme N6-(lipoyl)lysine + NADH + H+ (R07618, EC 1.8.1.4). Catalysed by dihydrolipoyl dehydrogenase: MVIS_1211, lpdA.

Reaction sequence 3 (genes listed for only part of it)
Step 1: alpha-D-Glucose => alpha-D-Glucose 6-phosphate. Reaction R01786 or R02189 or R09085. No gene is listed for this step.
Step 2: alpha-D-Glucose 6-phosphate <=> D-Fructose 6-phosphate (R13199, EC 5.3.1.9). Catalysed by glucose-6-phosphate isomerase: pgi (MVIS_0016).
Step 3: D-Fructose 6-phosphate => D-Fructose 1,6-bisphosphate. ATP + D-Fructose 6-phosphate <=> ADP + D-Fructose 1,6-bisphosphate (R00756, EC 2.7.1.11). Catalysed by 6-phosphofructokinase 1: pfkA (MVIS_2798).
Step 4: D-Fructose 1,6-bisphosphate <=> Glycerone phosphate + D-Glyceraldehyde 3-phosphate. Reaction R01068 (fbaA), as in step 7 of reaction sequence 1.
Step 5: Glycerone phosphate <=> D-Glyceraldehyde 3-phosphate. Reaction R01015 (tpiA), as in step 6 of reaction sequence 1.
Step 6: D-Glyceraldehyde 3-phosphate <=> 3-Phospho-D-glyceroyl phosphate. Reaction R01061 (MVIS_3379, MVIS_3382), as in step 5 of reaction sequence 1.
Step 7: 3-Phospho-D-glyceroyl phosphate <=> 3-Phospho-D-glycerate. Reaction R01512 (pgk), as in step 4 of reaction sequence 1.
Step 8: 3-Phospho-D-glycerate <=> 2-Phospho-D-glycerate. Reaction R01518 (gpmI, MVIS_1376), as in step 3 of reaction sequence 1.
Step 9: 2-Phospho-D-glycerate <=> Phosphoenolpyruvate. Reaction R00658 (eno), as in step 2 of reaction sequence 1.
Step 10: Phosphoenolpyruvate => Pyruvate. ATP + Pyruvate <=> ADP + Phosphoenolpyruvate (R00200, EC 2.7.1.40). Catalysed by pyruvate kinase: pykF (MVIS_2078), pykA (MVIS_3469).

Further reactions
  alpha-D-Glucose 6-phosphate <=> beta-D-Glucose 6-phosphate (R02739, EC 5.1.3.15, 5.3.1.9). Catalysed by glucose-6-phosphate 1-epimerase: MVIS_3383; glucose-6-phosphate isomerase: pgi.
  alpha-D-Glucose 6-phosphate <=> beta-D-Fructose 6-phosphate (R02740, EC 5.3.1.9). Catalysed by glucose-6-phosphate isomerase: pgi.
  Pyruvate <=> Phosphoenolpyruvate. ATP + Pyruvate + H2O <=> AMP + Phosphoenolpyruvate + Orthophosphate (R00199, EC 2.7.9.2). Catalysed by pyruvate, water dikinase: ppsA (MVIS_3388).
  Acetate => Acetyl-CoA. ATP + Acetate + CoA <=> AMP + Diphosphate + Acetyl-CoA (R00235, EC 6.2.1.1). Catalysed by acetyl-CoA synthetase: acs (MVIS_0361).
  Acetaldehyde <=> Acetate. Acetaldehyde + NADP+ + H2O <=> Acetate + NADPH + H+ (R00711, EC 1.2.1.-). Catalysed by aldehyde dehydrogenase: MVIS_2732.
  Ethanol <=> Acetaldehyde. Ethanol + NAD+ <=> Acetaldehyde + NADH + H+ (R00754, EC 1.1.1.1). Catalysed by S-(hydroxymethyl)glutathione dehydrogenase / alcohol dehydrogenase: adhC (MVIS_0167); acetaldehyde dehydrogenase / alcohol dehydrogenase: adhE (MVIS_3119); alcohol dehydrogenase: adhB (MVIS_0714), adhB (MVIS_3188).
  D-Glucose 1-phosphate <=> alpha-D-Glucose 6-phosphate (R00959, EC 5.4.2.2). Catalysed by phosphoglucomutase: pgmA (MVIS_2243).
  D-Glucose => alpha-D-Glucose 6-phosphate. Protein N(pi)-phospho-L-histidine + D-Glucose <=> Protein histidine + alpha-D-Glucose 6-phosphate (R02738, EC 2.7.1.199). Catalysed by sugar PTS system EIIA component: crr (MVIS_1216); glucose PTS system EIICB or EIICBA component: ptsG (MVIS_3856).
  Salicin => Salicin 6-phosphate. Protein N(pi)-phospho-L-histidine + Salicin <=> Protein histidine + Salicin 6-phosphate (R04394, EC 2.7.1.-). Catalysed by sugar PTS system EIIA component: crr.
  Salicin 6-phosphate => beta-D-Glucose 6-phosphate. Salicin 6-phosphate + H2O <=> Salicyl alcohol + beta-D-Glucose 6-phosphate (R05134, EC 3.2.1.86). Catalysed by 6-phospho-beta-glucosidase: bglB (MVIS_2749).
  Arbutin => Arbutin 6-phosphate. Protein N(pi)-phospho-L-histidine + Arbutin <=> Protein histidine + Arbutin 6-phosphate (R05132, EC 2.7.1.-). Catalysed by sugar PTS system EIIA component: crr.
  Arbutin 6-phosphate => beta-D-Glucose 6-phosphate. Arbutin 6-phosphate + H2O <=> Hydroquinone + beta-D-Glucose 6-phosphate (R05133, EC 3.2.1.86). Catalysed by 6-phospho-beta-glucosidase: bglB.

This pathway is Glycolysis / Gluconeogenesis - Moritella viscosa.
KEGG pathway mvs00010
Class: Metabolism > Carbohydrate metabolism

Modules complete in this genome
  Glycolysis, core module involving three-carbon compounds (M00002)
  Gluconeogenesis, oxaloacetate => fructose-6P (M00003)
  Pyruvate oxidation, pyruvate => acetyl-CoA (M00307)
